Organism: Flavobacterium croceum DSM 17960. Proteins placed by automatic annotation (unreviewed entries).

Member: 3-deoxy-8-phosphooctulonate synthase (EC 2.5.1.55). Genes: Q361_10868 (A0A2S4N7R5)
  D-arabinose 5-phosphate + phosphoenolpyruvate + H2O = 3-deoxy-alpha-D-manno-2-octulosonate-8-phosphate + phosphate [RHEA:14053]

Pathway: lipopolysaccharide biosynthesis (bacterial outer membrane biogenesis) in Flavobacterium croceum DSM 17960.
